Organism: Geomesophilobacter sediminis. Proteins placed by automatic annotation (unreviewed entries).

Member: dTDP-4-dehydrorhamnose 3,5-epimerase (EC 5.1.3.13). Genes: rfbC (JFN93_00390, A0A8J7LXI4)
  dTDP-4-dehydro-6-deoxy-alpha-D-glucose = dTDP-4-dehydro-beta-L-rhamnose [RHEA:16969]
Member: dTDP-4-dehydrorhamnose reductase (EC 1.1.1.133). Genes: rfbD (JFN93_23430, A0A8J7M2V2)
  dTDP-beta-L-rhamnose + NADP(+) = dTDP-4-dehydro-beta-L-rhamnose + NADPH + H(+) [RHEA:21796]

Pathway: dTDP-L-rhamnose biosynthesis (carbohydrate biosynthesis) in Geomesophilobacter sediminis.
